Organism: Mus musculus (translated from human by orthology)
Evidence: text mining, prediction, high-throughput screens or automatic expansion of pathway diagrams; not curated as such by hand

Text-mined or predicted regulation:
1. Transcription factors without a cited paper, each regulates transcription of [this gene product]: E2f4 [ARACNe-GTEx, PAZAR, DoRothEA confidence D]; Esr1, Six5 [ENCODE-proximal]; Ets1 [ENCODE-proximal, PAZAR, DoRothEA confidence D]; Hnf4a [PAZAR, DoRothEA confidence D]; Thap11 [ReMap, DoRothEA confidence D]

Target: Ifrd2
Identifier: Q9D8U0
Protein name: Interferon-related developmental regulator 2